Organism: Desulfobulbus oralis. Proteins placed by automatic annotation (unreviewed entries).

Sub-pathway: glycine from L-serine
Step 1 of 1: glycine hydroxymethyltransferase (EC 2.1.2.1). Genes: glyA (CAY53_08100, A0A2L1GP19)
  (6R)-5,10-methylene-5,6,7,8-tetrahydrofolate + glycine + H2O = (6S)-5,6,7,8-tetrahydrofolate + L-serine [RHEA:15481]

Pathway: glycine biosynthesis (amino-acid biosynthesis) in Desulfobulbus oralis.
